Organism: Denitrificimonas caeni CE14, genome GCF_027498055.1 (Gammaproteobacteria); 7 of 11 orthologous groups of one pathway present.

- ThiC, 4-amino-2-methyl-5-hydroxymethylpyrimidine (HMP) synthase ThiC (COG0422; EC 4.1.99.17): O6P33_RS03940 (WP_269818946.1, 627 aa)
  5-amino-1-(5-phospho-beta-D-ribosyl)imidazole + S-adenosyl-L-methionine = 4-amino-2-methyl-5-(phosphooxymethyl)pyrimidine + CO + 5'-deoxyadenosine + formate + L-methionine + 3 H(+)
- ThiD, Hydroxymethylpyrimidine/phosphomethylpyrimidine kinase (COG0351; EC 2.7.1.49;EC 2.7.4.7): O6P33_RS00095 (WP_269818232.1, 266 aa)
  4-amino-5-hydroxymethyl-2-methylpyrimidine + ATP = 4-amino-2-methyl-5-(phosphooxymethyl)pyrimidine + ADP + H(+); 4-amino-2-methyl-5-(phosphooxymethyl)pyrimidine + ATP = 4-amino-2-methyl-5-(diphosphooxymethyl)pyrimidine + ADP
- ThiS, Sulfur carrier protein ThiS (COG2104): O6P33_RS03645 (WP_269818889.1, 66 aa)
- ThiE, Thiamine monophosphate synthase (COG0352; EC 2.5.1.3): O6P33_RS00100 (WP_269818233.1, 212 aa), O6P33_RS12850 (WP_269818161.1, 316 aa)
  (1) 2-[(2R,5Z)-2-carboxy-4-methylthiazol-5(2H)-ylidene]ethyl phosphate + 4-amino-2-methyl-5-(diphosphooxymethyl)pyrimidine + 2 H(+) = thiamine phosphate + CO2 + diphosphate. (2) 2-(2-carboxy-4-methylthiazol-5-yl)ethyl phosphate + 4-amino-2-methyl-5-(diphosphooxymethyl)pyrimidine + 2 H(+) = thiamine phosphate + CO2 + diphosphate. (3) 4-methyl-5-(2-phosphooxyethyl)-thiazole + 4-amino-2-methyl-5-(diphosphooxymethyl)pyrimidine + H(+) = thiamine phosphate + diphosphate
- ThiI, Adenylyl- and sulfurtransferase ThiI (COG0301; EC 2.8.1.4): O6P33_RS00280 (WP_269818267.1, 495 aa)
  [ThiI sulfur-carrier protein]-S-sulfanyl-L-cysteine + a uridine in tRNA + 2 reduced [2Fe-2S]-[ferredoxin] + ATP + H(+) = [ThiI sulfur-carrier protein]-L-cysteine + a 4-thiouridine in tRNA + 2 oxidized [2Fe-2S]-[ferredoxin] + AMP + diphosphate
- ThiG, Thiazole synthase ThiGH, ThiG subunit (COG2022; EC 2.8.1.10): O6P33_RS03650 (WP_269818890.1, 264 aa)
  [ThiS sulfur-carrier protein]-C-terminal-Gly-aminoethanethioate + 2-iminoacetate + 1-deoxy-D-xylulose 5-phosphate = [ThiS sulfur-carrier protein]-C-terminal Gly-Gly + 2-[(2R,5Z)-2-carboxy-4-methylthiazol-5(2H)-ylidene]ethyl phosphate + 2 H2O + H(+)
- ThiL, Thiamine monophosphate kinase (COG0611; EC 2.7.4.16): O6P33_RS05555 (WP_269819214.1, 321 aa)
  thiamine phosphate + ATP = thiamine diphosphate + ADP
Not found in this genome: ThiH (COG1060), ThiM (COG2145), ThiN (COG1564), ThiR (COG1992)

Pathway or system: Thiamine biosynthesis.
